MapMan bin: Redox homeostasis > glutathione-based redox regulation > glutathione biosynthesis
Species: Calamus simplicifolius
Database: MapMan bin assignment (PLAZA 5.0)
Identifier: 10.3.1
Parent bin: Redox homeostasis > glutathione-based redox regulation
Child terms with annotated genes: Redox homeostasis > glutathione-based redox regulation > glutathione biosynthesis > gamma-glutamyl:cysteine ligase (1); Redox homeostasis > glutathione-based redox regulation > glutathione biosynthesis > glutathione synthetase (GS) (1)

Redox homeostasis > glutathione-based redox regulation > glutathione biosynthesis > gamma-glutamyl:cysteine ligase (1):
CALSI_Maker00002618

Redox homeostasis > glutathione-based redox regulation > glutathione biosynthesis > glutathione synthetase (GS) (1):
CALSI_Maker00034913
